Organism: Chiayiivirga flava. Proteins placed by automatic annotation (unreviewed entries).

Sub-pathway: D-ribose 5-phosphate from D-ribulose 5-phosphate (non-oxidative stage)
Step 1 of 1: ribose-5-phosphate isomerase (EC 5.3.1.6). Genes: rpiA (HNQ52_001499, A0A7W8D4V7)
  aldehydo-D-ribose 5-phosphate = D-ribulose 5-phosphate [RHEA:14657]

Sub-pathway: D-ribulose 5-phosphate from D-glucose 6-phosphate (oxidative stage)
Step 1 of 3: glucose-6-phosphate dehydrogenase (NADP(+)) (EC 1.1.1.49); glucose-6-phosphate dehydrogenase [NAD(P)(+)] (EC 1.1.1.363). Genes: zwf (HNQ52_002289, A0A7W8D6C5)
  D-glucose 6-phosphate + NADP(+) = 6-phospho-D-glucono-1,5-lactone + NADPH + H(+) [RHEA:15841]
Step 2 of 3: 6-phosphogluconolactonase (EC 3.1.1.31). Genes: pgl (HNQ52_003124, A0A7W8DA37)
  6-phospho-D-glucono-1,5-lactone + H2O = 6-phospho-D-gluconate + H(+) [RHEA:12556]

Pathway: pentose phosphate pathway (carbohydrate degradation) in Chiayiivirga flava.
